Fndc3b
Organism: Rattus norvegicus (translated from human by orthology)
Evidence: text mining, prediction, high-throughput screens or automatic expansion of pathway diagrams; not curated as such by hand
Identifier: D4A0W7

Text-mined or predicted regulation:
1. A0A0G2JSI8 regulates transcription of Fndc3b [HTRIdb, ReMap, DoRothEA confidence D; PMID 20610535]
2. Transcription factors without a cited paper, each regulates transcription of Fndc3b: A0A0G2JXN7, A0A0G2K7Q3, A0A8I5ZMT2, A0A8I5ZPH2, A0A8I5ZW83, A0A8I6ADX8, A0A8I6APA0, A6HID6, A6HIJ2, A6HJ62, A6HRJ3, A6I0N3, A6ILF7, A6IUK8, A6JDG0, A6JIQ4, A6JL60, A6JX14, A6K0R2, A6K2T4, A6K4S7, A6KC47, A6KCI3, Arid2, Arid3a, Atf3, Atf4, Atf7, B0BMU5, Batf, Bcl11a, Bhlhe40, Cdx2, Cebpb, Cebpd, Creb1, Crem, Cux1, E2f6, Ebf1, Elf3, Epas1, Erg, Esrra, Etv1, Etv4, Etv6, Fli1, Fosl1, Fosl2, Foxk2, Foxm1, Foxo1, Gata1, Gata4, Gata6, Gtf2b, Hhex, Hmbox1, Hnf1b, Hnf4g, Ikzf1, Irf1, Jun, Jund, Klf1, Klf6, Lhx2, Lyl1, Mafb, Maff, Mafg, Max, Mbd4, Mef2a, Mef2c, Meis1, Meis2, Mnt, Mxi1, Myc, Myod1, Ncoa2, Ncoa3, Nfatc1, Nfe2, Nfe2l2, Nfic, Nr1h2, Nr2f2, Nr2f6, Nr3c1, Nr4a1, Onecut1, Otx2, Pax5, Pax6, Pax8, Pdx1, Pgr, Pknox1, Pou4f2, Prox1, Q6MG87, Runx2, Runx3, Rxra, Smad1, Snai2, Sox10, Sox11, Sox13, Sox6, Sox9, Sp1, Stat5b, Tal1, Tbp, Tcf3, Tcf7, Tcf7l2, Terf1, Tfap2a, Tp53, Tp63, Twist1, Usf2, Yy1, Zfp318, Zfp658, Zkscan1, Znf24, Znf750 [ReMap, DoRothEA confidence D]; A0A8I5ZMQ8, A6IHU9, Esr1, Fos, Foxp1, Gata2, Hnf4a, Mitf, Runx1, Spi1, Tfap2c [PAZAR, ReMap, DoRothEA confidence B]; A6HC66, A6HTZ6, A6JL80, A6JXS1, Arnt, Atf2, Nfkb1, Nfkb2, Smad3, Tcf12, Tead4, Zeb2, Znf143 [ARACNe-GTEx, ReMap, DoRothEA confidence C]; A6K7B1 [HOCOMOCO, JASPAR, ReMap, DoRothEA confidence C]; Creb3l1 [JASPAR, ReMap, DoRothEA confidence C]; Egr1, Prdm14 [PAZAR, DoRothEA confidence D]; Ets1 [ARACNe-GTEx, PAZAR, ReMap, DoRothEA confidence B]; Foxa1 [HOCOMOCO, JASPAR, PAZAR, ReMap, DoRothEA confidence B]; Rbpj [ARACNe-GTEx, HOCOMOCO, ReMap, DoRothEA confidence B]; Rela, Relb [HOCOMOCO, ReMap, DoRothEA confidence C]